Gravitropism under normal or artificial gravity environments

Organism: Phyllostachys edulis
Source: Plant Reactome R-PED-9826798; GO: gravitropism (GO:0009630)

Inferred computationally, by protein orthology, from the curated rice pathway; names of forms and residue numbers follow that pathway's proteins.

Parent pathway: Responses to stimuli: abiotic stimuli and stresses
Child pathways:
- Regulation of seed germination and coleoptile growth under submergence and normal gravity environment
- Root gravitropism
- Shoot gravitropism: development, growth, and architecture of shoot in response to gravity

Members (sub-pathways included) (90): PH01000008G2960, PH01000009G1800, PH01000017G0950, PH01000019G0310, PH01000038G0510, PH01000050G0170, PH01000051G0950, PH01000052G0250, PH01000057G1950, PH01000065G0400, PH01000065G1160, PH01000083G1490, PH01000095G0570, PH01000115G0040, PH01000131G1230, PH01000131G1240, PH01000131G1260, PH01000133G1570, PH01000135G1340, PH01000150G0460, PH01000176G0920, PH01000213G1410, PH01000259G1320, PH01000262G0450, PH01000269G0880, PH01000285G0540, PH01000304G0340, PH01000308G0750, PH01000378G0150, PH01000439G0530, PH01000471G0210, PH01000484G0740, PH01000498G0530, PH01000503G0850, PH01000510G0100, PH01000533G0950, PH01000594G0440, PH01000596G0230, PH01000602G0590, PH01000607G0130, PH01000618G1010, PH01000623G0280, PH01000628G0090, PH01000632G0580, PH01000717G0260, PH01000724G0300, PH01000770G0270, PH01000804G0500, PH01000810G0600, PH01000814G0170, PH01000823G0400, PH01000842G0220, PH01000853G0020, PH01000903G0520, PH01000983G0230, PH01000991G0720, PH01001078G0280, PH01001238G0220, PH01001244G0260, PH01001371G0200, PH01001480G0400, PH01001480G0410, PH01001599G0170, PH01001631G0390, PH01001652G0290, PH01001722G0270, PH01001742G0350, PH01001852G0020, PH01001914G0350, PH01001934G0260, PH01001968G0060, PH01002050G0280, PH01002125G0060, PH01002142G0290, PH01002169G0130, PH01002470G0090, PH01002592G0270, PH01002662G0130, PH01002950G0020, PH01002962G0030, PH01002967G0190, PH01003251G0080, PH01003291G0100, PH01003555G0050, PH01003660G0030, PH01004378G0040, PH01004769G0030, PH01004879G0040, PH01006980G0020, PH01047384G0010
Oryza sativa Japonica Group genes: CPK13, CPK5, RBOHE, RBOHF